# BnaC06g12700D targets

Organism: Brassica napus
Source: PlantRegMap
Method: promoter motif matches that lie in conserved elements or pass the FunTFBS conservation filter

Targets with a functional binding site (FunTFBS) (97):
BnaA06g37700D, BnaA07g07260D, BnaC01g09980D, BnaC08g44240D, BnaAnng37770D, BnaC03g11760D, BnaAnng06580D, BnaAnng13780D, BnaC05g46420D, BnaA07g10340D, BnaC03g42690D, BnaA01g30990D, BnaC07g13590D, BnaA05g34980D, BNAA08G05670D, BnaA01g31160D, BnaA02g13160D, BnaA10g06380D, BnaC09g29690D, BnaA08g12350D, BnaA10g06370D, BnaA10g17080D, BnaC02g24930D, BnaA09g36630D, BnaA06g35300D,
BnaC04g10960D, BnaC03g04210D, BnaA02g22560D, BnaA02g11960D, BnaC08g09910D, BnaC02g36710D, BnaA05g08100D, BnaA05g31410D, BnaC06g36110D, BnaA10g26850D, BnaAnng31490D, BnaA04g27400D, BnaA05g13980D, BnaC05g10600D, BnaA06g21690D, BnaC01g37190D, BnaA09g35280D, BnaA06g40780D, BnaA04g04290D, BnaA05g31830D, BnaA10g12580D, BnaC09g07220D, BnaA04g23300D, BnaCnng21810D, BnaC06g37980D,
BnaA04g26920D, BnaA02g02390D, BnaC03g75970D, BnaA09g55560D, BnaA10g26840D, BnaC01g09970D, BnaC05g04230D, BnaA04g25770D, BnaC06g30090D, BnaA08g16530D, BnaA05g01630D, BnaC06g06790D, BnaA08g00860D, BnaC09g22920D, BnaAnng18850D, BnaA02g25190D, BnaA02g10480D, BnaA07g07250D, BnaA02g00770D, BnaC08g39670D, BnaA09g20570D, BnaC08g01280D, BnaC01g13360D, BnaCnng47580D, BnaC05g11440D,
BnaA05g12250D, BnaC07g38750D, BnaA05g00730D, BnaC09g29050D, BnaCnng04790D, BnaC08g49630D, BnaA07g35420D, BnaA06g37690D, BnaA09g57130D, BnaCnng60590D, BnaC05g18430D, BnaC07g36750D, BnaA07g13460D, BnaA09g20430D, BnaC07g41140D, BnaC09g53760D, BnaC04g32220D, BnaC03g70320D, BnaC05g43880D, BnaC04g09130D, BnaC08g26610D, BnaA05g06850D
